2748301.3 (emmamglass/ProbioticsAndWomensHealth): Folate biosynthesis
Organism: Streptococcus vaginalis
6 reactions and 6 genes.
The model file names no subsystems; reactions are grouped by the subsystem or pathway that their identifiers have in BiGG, VMH, KEGG or MetaCyc, so a group may be only a fragment of its pathway.
Identifiers like fne:FSDG_00144 are KEGG genes, often of other species, which seem to stand in for this genome's matching genes.

reaction | equation | compartment | EC | gene rule | PMID
Gtp 8,9-Hydrolase | H2O + GTP -> Formamidopyrimidine nucleoside triphosphate + H+ | cytosol | 3.5.4.16 | fne:FSDG_00144 | -
Formamidopyrimidine Nucleoside Triphosphate Amidohydrolase | H2O + Formamidopyrimidine nucleoside triphosphate <-> 2,5-Diaminopyrimidine nucleoside triphosphate + Formate + H+ | cytosol | 3.5.4.16 | fne:FSDG_00144 | -
2,5-Diaminopyrimidine Nucleoside Triphosphate Mutase | 2,5-Diaminopyrimidine nucleoside triphosphate <-> 2,5-Diamino-6-(5'-triphosphoryl-3',4'-trihydroxy-2'-oxopentyl)- amino-4-oxopyrimidine | cytosol | 3.5.4.16 | fne:FSDG_00144 | -
2-Amino-4-Hydroxy-6-(Erythro-1,2,3-Trihydroxypropyl) Dihydropteridine Triphosphate Hydrolase | 2,5-Diamino-6-(5'-triphosphoryl-3',4'-trihydroxy-2'-oxopentyl)- amino-4-oxopyrimidine -> H2O + 7,8-Dihydroneopterin 3'-triphosphate | cytosol | 3.5.4.16 | fne:FSDG_00144 | -
Dihydroneopterin triphosphate pyrophosphatase | 7,8-Dihydroneopterin 3'-triphosphate + H2O -> Dihydroneopterin phosphate + PPi + H+ | cytosol | 3.6.1.-, 3.6.1.67 | sang:SAIN_1132 or nzl:D0T92_07195 or soi:I872_01805 | -
7,8-dihydrofolate synthetase | Dihydropteroate + ATP + L-Glutamate -> ADP + Phosphate + H+ + Dihydrofolate | cytosol | 6.3.2.12, 6.3.2.17 | sans:DK43_00740 or spei:EHW89_01145 | -